A KEGG organism pathway
Organism: Gordonia terrae (Prokaryotes > Bacteria > Actinomycetota > Gordonia)
Genes are placed on KEGG's reference pathway by orthology. The organism may not use every step.

Reactions:
- N-Acylsphingosine => Sphingosine. N-Acylsphingosine + H2O <=> Fatty acid + Sphingosine (R01494, EC 3.5.1.23). Catalysed by neutral ceramidase: BCM27_10375.
- Dihydroceramide => Sphinganine. Dihydroceramide + H2O <=> Fatty acid + Sphinganine (R06518, EC 3.5.1.23). Catalysed by neutral ceramidase: BCM27_10375.
- Phytoceramide => Phytosphingosine. Phytoceramide + H2O <=> Fatty acid + Phytosphingosine (R06528, EC 3.5.1.23). Catalysed by neutral ceramidase: BCM27_10375.

The pathway described above: Sphingolipid metabolism - Gordonia terrae
KEGG pathway gta00600
Class: Metabolism > Lipid metabolism
